Adenosylcobalamin biosynthesis in Streptomyces kasugaensis

Class: Cofactor biosynthesis. Proteins placed by automatic annotation (unreviewed entries).

Sub-pathway: cob(II)yrinate a,c-diamide from precorrin-2 (aerobic route)
Step 9 of 10: hydrogenobyrinic acid a,c-diamide synthase (glutamine-hydrolyzing) (EC 6.3.5.9). Genes: cobB (EYS09_33810, A0A4Q9HKT5)
  hydrogenobyrinate + 2 L-glutamine + 2 ATP + 2 H2O = hydrogenobyrinate a,c-diamide + 2 L-glutamate + 2 ADP + 2 phosphate + 2 H(+) [RHEA:12544]

Sub-pathway: adenosylcobalamin from cob(II)yrinate a,c-diamide
Step 2 of 7: corrinoid adenosyltransferase (EC 2.5.1.17). Genes: EYS09_17795 (A0A4V2JIG0)
  2 cob(II)alamin + reduced [electron-transfer flavoprotein] + 2 ATP = 2 adenosylcob(III)alamin + 2 triphosphate + oxidized [electron-transfer flavoprotein] + 3 H(+) [RHEA:28671]
  2 cob(II)yrinate a,c diamide + reduced [electron-transfer flavoprotein] + 2 ATP = 2 adenosylcob(III)yrinate a,c-diamide + 2 triphosphate + oxidized [electron-transfer flavoprotein] + 3 H(+) [RHEA:11528]
Step 5 of 7: adenosylcobinamide-phosphate guanylyltransferase (EC 2.7.7.62); adenosylcobinamide kinase (EC 2.7.1.156). Genes: EYS09_07645 (A0A4Q9HYE7)
  adenosylcob(III)inamide phosphate + GTP + H(+) = adenosylcob(III)inamide-GDP + diphosphate [RHEA:22712]
  adenosylcob(III)inamide + ATP = adenosylcob(III)inamide phosphate + ADP + H(+) [RHEA:15769]
  adenosylcob(III)inamide + GTP = adenosylcob(III)inamide phosphate + GDP + H(+) [RHEA:15765]
Step 7 of 7: adenosylcobinamide-GDP ribazoletransferase (EC 2.7.8.26). Genes: cobS (EYS09_07675, A0A4Q9I0X9)
  alpha-ribazole + adenosylcob(III)inamide-GDP = adenosylcob(III)alamin + GMP + H(+) [RHEA:16049]
  alpha-ribazole 5'-phosphate + adenosylcob(III)inamide-GDP = adenosylcob(III)alamin 5'-phosphate + GMP + H(+) [RHEA:23560]

Not placed at a step:
Other members. Genes: EYS09_37970 (A0A4Q9HIT1), EYS09_35355 (A0A4Q9HK13), EYS09_35375 (A0A4Q9HK46), EYS09_35360 (A0A4Q9HKJ1), cobM (EYS09_32260, A0A4Q9HNL1), cobD (EYS09_21655, A0A4Q9HT44), cbiE (EYS09_14255, A0A4Q9HV30), cbiE (EYS09_32265, A0A4V6MTZ4)
